Streptomycin biosynthesis in unclassified RF39 Mollicutes (metagenomic species pangenome msp_1328)
Subsystem of Gut microbiome atlas model msp_1328, a genome-scale metabolic model of unclassified RF39 Mollicutes (metagenomic species pangenome msp_1328). It holds 6 reactions.
The model file names no subsystems; reactions are grouped by the subsystem or pathway that their identifiers have in BiGG, VMH, KEGG or MetaCyc, so a group may be only a fragment of its pathway.

1. ATP:D-glucose 6-phosphotransferase (rxn00216), EC 2.7.1.1, 2.7.1.2
   ATP + D-Glucose => ADP + D-glucose-6-phosphate  (cytosol)

2. 1D-myo-Inositol 3-phosphate phosphahydrolase (rxn00883), EC 3.1.3.25
   H2O + Inositol 3-phosphate => Phosphate + H+ + L-Inositol  (cytosol)

3. dTTP:alpha-D-glucose-1-phosphate thymidylyltransferase (rxn01675), EC 2.7.7.24, 2.7.7.33
   Glucose-1-phosphate + TTP <=> PPi + dTDPglucose  (cytosol)

4. dTDPglucose 4,6-hydro-lyase (rxn01997), EC 4.2.1.46
   dTDPglucose => H2O + dTDP-4-oxo-6-deoxy-D-glucose  (cytosol)

5. dTDP-4-dehydro-6-deoxy-D-glucose 3,5-epimerase (rxn02000), EC 5.1.3.13
   dTDP-4-oxo-6-deoxy-D-glucose <=> dTDP-4-oxo-L-rhamnose  (cytosol)

6. dTDP-6-deoxy-L-mannose:NADP+ 4-oxidoreductase (rxn02003), EC 1.1.1.133
   NADPH + H+ + dTDP-4-oxo-L-rhamnose => NADP + dTDP-rhamnose  (cytosol)